Clusters of the STRING functional association network
Organism: Pseudomonas jinjuensis

Mixed, incl. Aromatic amino acid family catabolic process, and Acetylpyruvate hydrolase activity: SDN15313.1 (Salicylate hydroxylase); SDN15335.1 (Maleylpyruvate isomerase); SDN15361.1 (MFS transporter, AAHS family, 4-hydroxybenzoate transporter); SDN15386.1 (Fumarylpyruvate hydrolase); SDN15415.1 (Gentisate 1,2-dioxygenase); SDN15438.1 (Regulatory helix-turn-helix protein, lysR family); SDN15469.1 (LysR substrate binding domain-containing protein); SDN19306.1 (Fumarylacetoacetate hydrolase); hmgA (Homogentisate 1,2-dioxygenase); SDN36614.1 (4-hydroxyphenylpyruvate dioxygenase); SDN36640.1 (Maleylacetoacetate isomerase); SDN36773.1 (Aromatic-amino-acid transaminase); SDN36798.1 (4a-hydroxytetrahydrobiopterin dehydratase); SDN36829.1 (Phenylalanine 4-hydroxylase); SDN60980.1 (hydroxymethylglutaryl-CoA lyase); SDN61019.1 (Crotonobetainyl-CoA:carnitine CoA-transferase CaiB); SDN61048.1 (2-keto-4-pentenoate hydratase/2-oxohepta-3-ene-1,7-dioic acid hydratas); SDN61085.1 (Gentisate 1,2-dioxygenase); SDN61124.1 (Salicylate hydroxylase); SDN61162.1 (DNA-binding transcriptional regulator, LysR family); SDN71418.1 (Fumarylacetoacetate hydrolase); SDO05967.1 (2-keto-4-pentenoate hydratase/2-oxohepta-3-ene-1,7-dioic acid hydratas); SDO54285.1 (2-keto-4-pentenoate hydratase/2-oxohepta-3-ene-1,7-dioic acid hydratas)
Aromatic amino acid family catabolic process, and Acetylpyruvate hydrolase activity: SDN15313.1 (Salicylate hydroxylase); SDN15335.1 (Maleylpyruvate isomerase); SDN15361.1 (MFS transporter, AAHS family, 4-hydroxybenzoate transporter); SDN15386.1 (Fumarylpyruvate hydrolase); SDN15415.1 (Gentisate 1,2-dioxygenase); SDN15438.1 (Regulatory helix-turn-helix protein, lysR family); SDN15469.1 (LysR substrate binding domain-containing protein); SDN19306.1 (Fumarylacetoacetate hydrolase); hmgA (Homogentisate 1,2-dioxygenase); SDN36614.1 (4-hydroxyphenylpyruvate dioxygenase); SDN36640.1 (Maleylacetoacetate isomerase); SDN36773.1 (Aromatic-amino-acid transaminase); SDN36798.1 (4a-hydroxytetrahydrobiopterin dehydratase); SDN36829.1 (Phenylalanine 4-hydroxylase); SDN71418.1 (Fumarylacetoacetate hydrolase); SDO05967.1 (2-keto-4-pentenoate hydratase/2-oxohepta-3-ene-1,7-dioic acid hydratas); SDO54285.1 (2-keto-4-pentenoate hydratase/2-oxohepta-3-ene-1,7-dioic acid hydratas)
Tyrosine metabolic process, and Glutathione S-transferases, class Zeta: SDN19306.1 (Fumarylacetoacetate hydrolase); hmgA (Homogentisate 1,2-dioxygenase); SDN36614.1 (4-hydroxyphenylpyruvate dioxygenase); SDN36640.1 (Maleylacetoacetate isomerase); SDN36773.1 (Aromatic-amino-acid transaminase); SDN36798.1 (4a-hydroxytetrahydrobiopterin dehydratase); SDN36829.1 (Phenylalanine 4-hydroxylase)
Mixed, incl. Gentisate 1,2-dioxygenase-like, and FAD-binding domain: SDN15313.1 (Salicylate hydroxylase); SDN15361.1 (MFS transporter, AAHS family, 4-hydroxybenzoate transporter); SDN15386.1 (Fumarylpyruvate hydrolase); SDN15415.1 (Gentisate 1,2-dioxygenase); SDN15438.1 (Regulatory helix-turn-helix protein, lysR family); SDN15469.1 (LysR substrate binding domain-containing protein)
Mixed, incl. HMG-CoA lyase, and Gentisate 1,2-dioxygenase-like: SDN60980.1 (hydroxymethylglutaryl-CoA lyase); SDN61019.1 (Crotonobetainyl-CoA:carnitine CoA-transferase CaiB); SDN61048.1 (2-keto-4-pentenoate hydratase/2-oxohepta-3-ene-1,7-dioic acid hydratas); SDN61085.1 (Gentisate 1,2-dioxygenase); SDN61124.1 (Salicylate hydroxylase)
Mixed, incl. Antibiotic catabolic process, and Maleylacetoacetate isomerase activity: SDN11182.1 (DNA-binding transcriptional regulator, MarR family); SDN11210.1 (DNA-binding transcriptional regulator, MocR family, contains an aminot); SDN11240.1 (Glutathione S-transferase); SDO33853.1 (Glutathione S-transferase); SDO33881.1 (Virginiamycin B lyase)
Mixed, incl. Nitrate metabolic process, and 2 iron, 2 sulfur cluster binding: SDN12884.1 (MFS transporter, NNP family, nitrate/nitrite transporter); SDN17994.1 (Benzoate/toluate 1,2-dioxygenase reductase subunit); SDN31520.1 (2,4-dienoyl-CoA reductase (NADPH2)); SDN25802.1 (Anaerobic nitric oxide reductase flavorubredoxin); SDN25832.1 (Nitric oxide reductase FlRd-NAD(+) reductase); SDN43371.1 (Benzoate/toluate 1,2-dioxygenase reductase subunit); SDN61232.1 (Reductase C-terminal); SDN66580.1 (Formate dehydrogenase subunit delta); SDN66612.1 (Formate dehydrogenase alpha subunit); SDN66639.1 (Formate dehydrogenase iron-sulfur subunit); SDN66667.1 (Formate dehydrogenase subunit gamma); SDN80356.1 (rubredoxin-NAD+ reductase); SDN81577.1 (Succinate-semialdehyde dehydrogenase / glutarate-semialdehyde dehydrog); SDN81609.1 (Rieske [2Fe-2S] domain-containing protein); SDN81644.1 (Vanillate O-demethylase ferredoxin subunit); SDN83332.1 (3-phenylpropionate/trans-cinnamate dioxygenase ferredoxin subunit); SDN91151.1 (MFS transporter, NNP family, nitrate/nitrite transporter); SDN91183.1 (Nitrate reductase alpha subunit); SDN91215.1 (Respiratory nitrate reductase beta subunit); SDN91248.1 (Respiratory nitrate reductase chaperone NarJ); SDN91274.1 (Nitrate reductase gamma subunit); SDN91312.1 (Peptidyl-prolyl cis-trans isomerase C); SDN93395.1 (Anaerobic selenocysteine-containing dehydrogenase); SDN93867.1 (Ferredoxin-NADP reductase); SDO03206.1 (Formate dehydrogenase subunit gamma); fdhE (FdhE protein); selA (L-seryl-tRNA(Sec) selenium transferase); SDO08948.1 (Ferredoxin subunit of nitrite reductase or a ring-hydroxylating dioxyg); SDO03110.1 (Formate dehydrogenase major subunit); SDO03141.1 (Formate dehydrogenase major subunit); SDO03175.1 (Formate dehydrogenase iron-sulfur subunit); moaA-3 (Cyclic pyranopterin phosphate synthase); SDO18008.1 (Peptidyl-prolyl cis-trans isomerase C); SDO18034.1 (Respiratory nitrate reductase gamma subunit); SDO18068.1 (Respiratory nitrate reductase chaperone NarJ); SDO18100.1 (Respiratory nitrate reductase beta subunit); SDO18119.1 (Respiratory nitrate reductase alpha subunit apoprotein); SDO18149.1 (MFS transporter, NNP family, nitrate/nitrite transporter); SDO18182.1 (MFS transporter, NNP family, nitrate/nitrite transporter); SDO13252.1 (Vanillate O-demethylase ferredoxin subunit); fdhD (FdhD protein); SDO31369.1 (Oxidoreductase alpha (molybdopterin) subunit); SDO68790.1 (Hemerythrin HHE cation binding domain-containing protein); SDO69381.1 (3-phenylpropionate/trans-cinnamate dioxygenase ferredoxin subunit); SDO67650.1 (Sulfite reductase (NADPH) flavoprotein alpha-component); SDO67684.1 (Nitrite reductase (NADH) large subunit); SDO67715.1 (Nitrite reductase (NADH) small subunit); SDO80830.1 (Uncharacterized protein); SDO86328.1 (2,4-dienoyl-CoA reductase); SDO90862.1 (Glutamine synthetase); SDO90895.1 (Acyl-CoA reductase); SDO90928.1 (Hypothetical protein); selD (Selenophosphate synthase); SDP11335.1 (NAD(P)H-flavin reductase); SDP13558.1 (Rubredoxin); SDP13591.1 (Rubredoxin); SDP13622.1 (rubredoxin-NAD+ reductase); SDP16909.1 (Sulfite reductase (NADPH) flavoprotein alpha-component)
Mixed, incl. 2 iron, 2 sulfur cluster binding, and Molybdopterin oxidoreductase: SDN17994.1 (Benzoate/toluate 1,2-dioxygenase reductase subunit); SDN31520.1 (2,4-dienoyl-CoA reductase (NADPH2)); SDN25802.1 (Anaerobic nitric oxide reductase flavorubredoxin); SDN25832.1 (Nitric oxide reductase FlRd-NAD(+) reductase); SDN43371.1 (Benzoate/toluate 1,2-dioxygenase reductase subunit); SDN61232.1 (Reductase C-terminal); SDN66580.1 (Formate dehydrogenase subunit delta); SDN66612.1 (Formate dehydrogenase alpha subunit); SDN66639.1 (Formate dehydrogenase iron-sulfur subunit); SDN66667.1 (Formate dehydrogenase subunit gamma); SDN80356.1 (rubredoxin-NAD+ reductase); SDN81577.1 (Succinate-semialdehyde dehydrogenase / glutarate-semialdehyde dehydrog); SDN81609.1 (Rieske [2Fe-2S] domain-containing protein); SDN81644.1 (Vanillate O-demethylase ferredoxin subunit); SDN83332.1 (3-phenylpropionate/trans-cinnamate dioxygenase ferredoxin subunit); SDN93395.1 (Anaerobic selenocysteine-containing dehydrogenase); SDN93867.1 (Ferredoxin-NADP reductase); SDO03206.1 (Formate dehydrogenase subunit gamma); fdhE (FdhE protein); selA (L-seryl-tRNA(Sec) selenium transferase); SDO08948.1 (Ferredoxin subunit of nitrite reductase or a ring-hydroxylating dioxyg); SDO03110.1 (Formate dehydrogenase major subunit); SDO03141.1 (Formate dehydrogenase major subunit); SDO03175.1 (Formate dehydrogenase iron-sulfur subunit); SDO13252.1 (Vanillate O-demethylase ferredoxin subunit); fdhD (FdhD protein); SDO31369.1 (Oxidoreductase alpha (molybdopterin) subunit); SDO68790.1 (Hemerythrin HHE cation binding domain-containing protein); SDO69381.1 (3-phenylpropionate/trans-cinnamate dioxygenase ferredoxin subunit); SDO67650.1 (Sulfite reductase (NADPH) flavoprotein alpha-component); SDO67684.1 (Nitrite reductase (NADH) large subunit); SDO67715.1 (Nitrite reductase (NADH) small subunit); SDO80830.1 (Uncharacterized protein); SDO86328.1 (2,4-dienoyl-CoA reductase); SDO90862.1 (Glutamine synthetase); SDO90895.1 (Acyl-CoA reductase); SDO90928.1 (Hypothetical protein); selD (Selenophosphate synthase); SDP11335.1 (NAD(P)H-flavin reductase); SDP13558.1 (Rubredoxin); SDP13591.1 (Rubredoxin); SDP13622.1 (rubredoxin-NAD+ reductase); SDP16909.1 (Sulfite reductase (NADPH) flavoprotein alpha-component)
Mixed, incl. FAD/NAD(P)-binding domain, and FAD-binding domain, ferredoxin reductase-type: SDN17994.1 (Benzoate/toluate 1,2-dioxygenase reductase subunit); SDN31520.1 (2,4-dienoyl-CoA reductase (NADPH2)); SDN25802.1 (Anaerobic nitric oxide reductase flavorubredoxin); SDN25832.1 (Nitric oxide reductase FlRd-NAD(+) reductase); SDN43371.1 (Benzoate/toluate 1,2-dioxygenase reductase subunit); SDN61232.1 (Reductase C-terminal); SDN80356.1 (rubredoxin-NAD+ reductase); SDN81577.1 (Succinate-semialdehyde dehydrogenase / glutarate-semialdehyde dehydrog); SDN81609.1 (Rieske [2Fe-2S] domain-containing protein); SDN81644.1 (Vanillate O-demethylase ferredoxin subunit); SDN83332.1 (3-phenylpropionate/trans-cinnamate dioxygenase ferredoxin subunit); SDN93395.1 (Anaerobic selenocysteine-containing dehydrogenase); SDN93867.1 (Ferredoxin-NADP reductase); SDO08948.1 (Ferredoxin subunit of nitrite reductase or a ring-hydroxylating dioxyg); SDO13252.1 (Vanillate O-demethylase ferredoxin subunit); SDO68790.1 (Hemerythrin HHE cation binding domain-containing protein); SDO69381.1 (3-phenylpropionate/trans-cinnamate dioxygenase ferredoxin subunit); SDO67684.1 (Nitrite reductase (NADH) large subunit); SDO67715.1 (Nitrite reductase (NADH) small subunit); SDO80830.1 (Uncharacterized protein); SDO86328.1 (2,4-dienoyl-CoA reductase); SDP11335.1 (NAD(P)H-flavin reductase); SDP13558.1 (Rubredoxin); SDP13591.1 (Rubredoxin); SDP13622.1 (rubredoxin-NAD+ reductase); SDP16909.1 (Sulfite reductase (NADPH) flavoprotein alpha-component)
Mixed, incl. Rubredoxin, and Rieske-like [2Fe-2S] domain: SDN17994.1 (Benzoate/toluate 1,2-dioxygenase reductase subunit); SDN31520.1 (2,4-dienoyl-CoA reductase (NADPH2)); SDN25802.1 (Anaerobic nitric oxide reductase flavorubredoxin); SDN25832.1 (Nitric oxide reductase FlRd-NAD(+) reductase); SDN43371.1 (Benzoate/toluate 1,2-dioxygenase reductase subunit); SDN61232.1 (Reductase C-terminal); SDN80356.1 (rubredoxin-NAD+ reductase); SDN83332.1 (3-phenylpropionate/trans-cinnamate dioxygenase ferredoxin subunit); SDN93395.1 (Anaerobic selenocysteine-containing dehydrogenase); SDN93867.1 (Ferredoxin-NADP reductase); SDO08948.1 (Ferredoxin subunit of nitrite reductase or a ring-hydroxylating dioxyg); SDO13252.1 (Vanillate O-demethylase ferredoxin subunit); SDO69381.1 (3-phenylpropionate/trans-cinnamate dioxygenase ferredoxin subunit); SDO67684.1 (Nitrite reductase (NADH) large subunit); SDO67715.1 (Nitrite reductase (NADH) small subunit); SDO86328.1 (2,4-dienoyl-CoA reductase); SDP11335.1 (NAD(P)H-flavin reductase); SDP13558.1 (Rubredoxin); SDP13591.1 (Rubredoxin); SDP13622.1 (rubredoxin-NAD+ reductase); SDP16909.1 (Sulfite reductase (NADPH) flavoprotein alpha-component)
FAD-binding domain, ferredoxin reductase-type, and Fatty acid beta-oxidation, unsaturated, even number: SDN17994.1 (Benzoate/toluate 1,2-dioxygenase reductase subunit); SDN31520.1 (2,4-dienoyl-CoA reductase (NADPH2)); SDN43371.1 (Benzoate/toluate 1,2-dioxygenase reductase subunit); SDN93395.1 (Anaerobic selenocysteine-containing dehydrogenase); SDN93867.1 (Ferredoxin-NADP reductase); SDO13252.1 (Vanillate O-demethylase ferredoxin subunit); SDO69381.1 (3-phenylpropionate/trans-cinnamate dioxygenase ferredoxin subunit); SDO86328.1 (2,4-dienoyl-CoA reductase); SDP11335.1 (NAD(P)H-flavin reductase); SDP16909.1 (Sulfite reductase (NADPH) flavoprotein alpha-component)
Fatty acid beta-oxidation, unsaturated, even number, and 2Fe-2S iron-sulfur cluster binding domain: SDN17994.1 (Benzoate/toluate 1,2-dioxygenase reductase subunit); SDN31520.1 (2,4-dienoyl-CoA reductase (NADPH2)); SDO13252.1 (Vanillate O-demethylase ferredoxin subunit); SDO86328.1 (2,4-dienoyl-CoA reductase); SDP11335.1 (NAD(P)H-flavin reductase)
Rubredoxin, and Rieske-like [2Fe-2S] domain: SDN25802.1 (Anaerobic nitric oxide reductase flavorubredoxin); SDN25832.1 (Nitric oxide reductase FlRd-NAD(+) reductase); SDN61232.1 (Reductase C-terminal); SDN80356.1 (rubredoxin-NAD+ reductase); SDN83332.1 (3-phenylpropionate/trans-cinnamate dioxygenase ferredoxin subunit); SDO67684.1 (Nitrite reductase (NADH) large subunit); SDO67715.1 (Nitrite reductase (NADH) small subunit); SDP13558.1 (Rubredoxin); SDP13591.1 (Rubredoxin); SDP13622.1 (rubredoxin-NAD+ reductase)
Rubredoxin, and rubredoxin-NAD+ reductase activity: SDN25802.1 (Anaerobic nitric oxide reductase flavorubredoxin); SDN25832.1 (Nitric oxide reductase FlRd-NAD(+) reductase); SDN61232.1 (Reductase C-terminal); SDN80356.1 (rubredoxin-NAD+ reductase); SDP13558.1 (Rubredoxin)
Mixed, incl. Formate dehydrogenase (NAD+) activity, and Selenium: SDN66580.1 (Formate dehydrogenase subunit delta); SDN66612.1 (Formate dehydrogenase alpha subunit); SDN66639.1 (Formate dehydrogenase iron-sulfur subunit); SDN66667.1 (Formate dehydrogenase subunit gamma); SDO03206.1 (Formate dehydrogenase subunit gamma); fdhE (FdhE protein); selA (L-seryl-tRNA(Sec) selenium transferase); SDO03110.1 (Formate dehydrogenase major subunit); SDO03141.1 (Formate dehydrogenase major subunit); SDO03175.1 (Formate dehydrogenase iron-sulfur subunit); fdhD (FdhD protein); SDO31369.1 (Oxidoreductase alpha (molybdopterin) subunit); SDO67650.1 (Sulfite reductase (NADPH) flavoprotein alpha-component); selD (Selenophosphate synthase)
Formate oxidation, and Formate dehydrogenase (cytochrome-c-553) activity: SDO03206.1 (Formate dehydrogenase subunit gamma); fdhE (FdhE protein); SDO03110.1 (Formate dehydrogenase major subunit); SDO03141.1 (Formate dehydrogenase major subunit); SDO03175.1 (Formate dehydrogenase iron-sulfur subunit)
Respiratory chain complex I: SDN66580.1 (Formate dehydrogenase subunit delta); SDN66612.1 (Formate dehydrogenase alpha subunit); SDN66639.1 (Formate dehydrogenase iron-sulfur subunit); SDN66667.1 (Formate dehydrogenase subunit gamma); SDO67650.1 (Sulfite reductase (NADPH) flavoprotein alpha-component)
Nitrate metabolic process: SDN91151.1 (MFS transporter, NNP family, nitrate/nitrite transporter); SDN91183.1 (Nitrate reductase alpha subunit); SDN91215.1 (Respiratory nitrate reductase beta subunit); SDN91248.1 (Respiratory nitrate reductase chaperone NarJ); SDN91274.1 (Nitrate reductase gamma subunit); SDN91312.1 (Peptidyl-prolyl cis-trans isomerase C); SDO18034.1 (Respiratory nitrate reductase gamma subunit); SDO18068.1 (Respiratory nitrate reductase chaperone NarJ); SDO18100.1 (Respiratory nitrate reductase beta subunit); SDO18119.1 (Respiratory nitrate reductase alpha subunit apoprotein); SDO18149.1 (MFS transporter, NNP family, nitrate/nitrite transporter); SDO18182.1 (MFS transporter, NNP family, nitrate/nitrite transporter)
Nitrate reductase complex, and TorD-like superfamily: SDN91151.1 (MFS transporter, NNP family, nitrate/nitrite transporter); SDN91183.1 (Nitrate reductase alpha subunit); SDN91215.1 (Respiratory nitrate reductase beta subunit); SDN91248.1 (Respiratory nitrate reductase chaperone NarJ); SDN91274.1 (Nitrate reductase gamma subunit)
Leucine catabolic process, and acetate-CoA ligase activity: SDN15048.1 (hydroxymethylglutaryl-CoA lyase); SDN15076.1 (3-methylcrotonyl-CoA carboxylase alpha subunit); SDN15103.1 (methylglutaconyl-CoA hydratase); SDN15132.1 (3-methylcrotonyl-CoA carboxylase beta subunit); SDN68109.1 (Hypothetical protein); SDN68142.1 (acetyl-CoA C-acetyltransferase); SDN68165.1 (NAD(P)-dependent dehydrogenase, short-chain alcohol dehydrogenase fami); SDN68192.1 (acetyl-CoA synthetase)
Nitrate metabolic process: SDO18034.1 (Respiratory nitrate reductase gamma subunit); SDO18068.1 (Respiratory nitrate reductase chaperone NarJ); SDO18100.1 (Respiratory nitrate reductase beta subunit); SDO18119.1 (Respiratory nitrate reductase alpha subunit apoprotein); SDO18149.1 (MFS transporter, NNP family, nitrate/nitrite transporter); SDO18182.1 (MFS transporter, NNP family, nitrate/nitrite transporter)
Mixed, incl. Carnitine catabolic process, and MOSC domain: SDN48465.1 (Hypothetical protein); SDN48498.1 (Ferredoxin-NADP reductase); SDN48529.1 (Protein of unknown function); SDN70332.1 (acyl-CoA thioester hydrolase); SDN70368.1 (Vanillate O-demethylase ferredoxin subunit); SDN70400.1 (3-hydroxybutyryl-CoA dehydrogenase); SDN70476.1 (Aminobutyraldehyde dehydrogenase); SDN70509.1 (Uncharacterized conserved protein, DUF849 family); SDN70538.1 (Meso-butanediol dehydrogenase / (S,S)-butanediol dehydrogenase / diace); SDN70583.1 (Choline monooxygenase); SDO35105.1 (MOSC domain-containing protein YiiM)
Carnitine catabolic process, and Ring hydroxylating alpha subunit (catalytic domain): SDN70332.1 (acyl-CoA thioester hydrolase); SDN70400.1 (3-hydroxybutyryl-CoA dehydrogenase); SDN70476.1 (Aminobutyraldehyde dehydrogenase); SDN70509.1 (Uncharacterized conserved protein, DUF849 family); SDN70538.1 (Meso-butanediol dehydrogenase / (S,S)-butanediol dehydrogenase / diace); SDN70583.1 (Choline monooxygenase)
MOSC domain, and Ferredoxin-NADP reductase (FNR), nucleotide-binding domain: SDN48465.1 (Hypothetical protein); SDN48498.1 (Ferredoxin-NADP reductase); SDN48529.1 (Protein of unknown function); SDN70368.1 (Vanillate O-demethylase ferredoxin subunit); SDO35105.1 (MOSC domain-containing protein YiiM)
Oxidative phosphorylation: SDN43643.1 (Zinc protease); SDN52302.1 (Cytochrome c oxidase subunit 2); SDN52332.1 (Cytochrome c oxidase subunit 1); SDN52366.1 (Cytochrome c oxidase assembly protein subunit 11); SDN52395.1 (Cytochrome c oxidase subunit 3); SDN52430.1 (Protein of unknown function); SDN52462.1 (Cytochrome oxidase assembly protein ShyY1); SDN52502.1 (Hypothetical protein); SDN52529.1 (Cytochrome c oxidase assembly protein subunit 15); cyoE (Protoheme IX farnesyltransferase); SDN43675.1 (Zinc protease); SDN52598.1 (Protein SCO1/2); SDN63507.1 (Caa(3)-type oxidase, subunit IV); SDN63534.1 (Cytochrome c oxidase subunit 3); SDN63564.1 (Cytochrome c oxidase subunit 3); SDN63598.1 (Cytochrome c oxidase subunit 1); SDN63631.1 (Cytochrome c oxidase subunit 2); SDO13505.1 (Cytochrome c); SDO34821.1 (Nitric oxide reductase NorE protein); SDO31054.1 (4Fe-4S binding domain-containing protein); nuoN (NADH-quinone oxidoreductase subunit N); SDO42714.1 (NADH-quinone oxidoreductase subunit M); SDO42753.1 (NADH-quinone oxidoreductase subunit L); nuoK (NADH dehydrogenase subunit K); SDO42821.1 (NADH-quinone oxidoreductase subunit J); nuoI (NADH dehydrogenase subunit I); nuoH (NADH-quinone oxidoreductase subunit H); SDO42940.1 (NADH-quinone oxidoreductase subunit G); SDO42977.1 (NADH dehydrogenase subunit F); SDO43006.1 (NADH dehydrogenase subunit E); nuoC (NADH dehydrogenase subunit C /NADH dehydrogenase subunit D); nuoB (NADH dehydrogenase subunit B); nuoA (NADH dehydrogenase subunit A); SDO61821.1 (Predicted Zn-dependent peptidase); SDO90702.1 (Uncharacterized conserved protein YbjT, contains NAD(P)-binding and DU); SDO99718.1 (Ubiquinol-cytochrome c reductase cytochrome c1 subunit); SDO99753.1 (Ubiquinol-cytochrome c reductase cytochrome b subunit); SDO99785.1 (Ubiquinol-cytochrome c reductase iron-sulfur subunit); acpP (Acyl carrier protein)
Oxidoreduction-driven active transmembrane transporter activity, and Peptidase M16, N-terminal: SDN43643.1 (Zinc protease); SDN52302.1 (Cytochrome c oxidase subunit 2); SDN52332.1 (Cytochrome c oxidase subunit 1); SDN52395.1 (Cytochrome c oxidase subunit 3); SDN43675.1 (Zinc protease); SDN63507.1 (Caa(3)-type oxidase, subunit IV); SDN63534.1 (Cytochrome c oxidase subunit 3); SDN63564.1 (Cytochrome c oxidase subunit 3); SDN63598.1 (Cytochrome c oxidase subunit 1); SDN63631.1 (Cytochrome c oxidase subunit 2); SDO13505.1 (Cytochrome c); SDO34821.1 (Nitric oxide reductase NorE protein); SDO31054.1 (4Fe-4S binding domain-containing protein); nuoN (NADH-quinone oxidoreductase subunit N); SDO42714.1 (NADH-quinone oxidoreductase subunit M); SDO42753.1 (NADH-quinone oxidoreductase subunit L); nuoK (NADH dehydrogenase subunit K); SDO42821.1 (NADH-quinone oxidoreductase subunit J); nuoI (NADH dehydrogenase subunit I); nuoH (NADH-quinone oxidoreductase subunit H); SDO42940.1 (NADH-quinone oxidoreductase subunit G); SDO42977.1 (NADH dehydrogenase subunit F); SDO43006.1 (NADH dehydrogenase subunit E); nuoC (NADH dehydrogenase subunit C /NADH dehydrogenase subunit D); nuoB (NADH dehydrogenase subunit B); nuoA (NADH dehydrogenase subunit A); SDO61821.1 (Predicted Zn-dependent peptidase); SDO90702.1 (Uncharacterized conserved protein YbjT, contains NAD(P)-binding and DU); SDO99718.1 (Ubiquinol-cytochrome c reductase cytochrome c1 subunit); SDO99753.1 (Ubiquinol-cytochrome c reductase cytochrome b subunit); SDO99785.1 (Ubiquinol-cytochrome c reductase iron-sulfur subunit); acpP (Acyl carrier protein)
Oxidoreduction-driven active transmembrane transporter activity, and Peptidase M16, N-terminal: SDN43643.1 (Zinc protease); SDN52302.1 (Cytochrome c oxidase subunit 2); SDN52332.1 (Cytochrome c oxidase subunit 1); SDN52395.1 (Cytochrome c oxidase subunit 3); SDN43675.1 (Zinc protease); SDN63631.1 (Cytochrome c oxidase subunit 2); SDO13505.1 (Cytochrome c); SDO34821.1 (Nitric oxide reductase NorE protein); SDO31054.1 (4Fe-4S binding domain-containing protein); nuoC (NADH dehydrogenase subunit C /NADH dehydrogenase subunit D); SDO61821.1 (Predicted Zn-dependent peptidase); SDO90702.1 (Uncharacterized conserved protein YbjT, contains NAD(P)-binding and DU); SDO99718.1 (Ubiquinol-cytochrome c reductase cytochrome c1 subunit); SDO99753.1 (Ubiquinol-cytochrome c reductase cytochrome b subunit); SDO99785.1 (Ubiquinol-cytochrome c reductase iron-sulfur subunit); acpP (Acyl carrier protein)
Mixed, incl. Ubiquinol-cytochrome-c reductase activity, and Cytochrome c/quinol oxidase subunit II: SDN52302.1 (Cytochrome c oxidase subunit 2); SDO13505.1 (Cytochrome c); SDO34821.1 (Nitric oxide reductase NorE protein); SDO99718.1 (Ubiquinol-cytochrome c reductase cytochrome c1 subunit); SDO99753.1 (Ubiquinol-cytochrome c reductase cytochrome b subunit); SDO99785.1 (Ubiquinol-cytochrome c reductase iron-sulfur subunit)
Mixed, incl. Peptidase M16, N-terminal, and Acyl carrier activity: SDN43643.1 (Zinc protease); SDN43675.1 (Zinc protease); SDO31054.1 (4Fe-4S binding domain-containing protein); nuoC (NADH dehydrogenase subunit C /NADH dehydrogenase subunit D); SDO90702.1 (Uncharacterized conserved protein YbjT, contains NAD(P)-binding and DU); acpP (Acyl carrier protein)
Quinone: nuoN (NADH-quinone oxidoreductase subunit N); SDO42714.1 (NADH-quinone oxidoreductase subunit M); SDO42753.1 (NADH-quinone oxidoreductase subunit L); nuoK (NADH dehydrogenase subunit K); SDO42821.1 (NADH-quinone oxidoreductase subunit J); nuoI (NADH dehydrogenase subunit I); nuoH (NADH-quinone oxidoreductase subunit H); SDO42940.1 (NADH-quinone oxidoreductase subunit G); nuoB (NADH dehydrogenase subunit B); nuoA (NADH dehydrogenase subunit A)
Respiratory chain complex IV assembly, and UbiA prenyltransferase family: SDN52366.1 (Cytochrome c oxidase assembly protein subunit 11); SDN52462.1 (Cytochrome oxidase assembly protein ShyY1); SDN52502.1 (Hypothetical protein); SDN52529.1 (Cytochrome c oxidase assembly protein subunit 15); cyoE (Protoheme IX farnesyltransferase)
